# Homologous recombination - Ruminiclostridium papyrosolvens
KEGG pathway rpay03440
Organism: Ruminiclostridium papyrosolvens (Prokaryotes > Bacteria > Clostridia > Ruminiclostridium)
The steps and any description are KEGG's general ones. This genome's genes are matched to them by orthology.
Class: Genetic Information Processing > Replication and repair

Genes
- recJ (P0092_13260): single-stranded-DNA-specific exonuclease RecJ [K07462; EC 3.1.-.-]
- ssb (P0092_00330): single-stranded DNA-binding protein [K03111]
- P0092_08725: single-stranded DNA-binding protein [K03111]
- P0092_09225: single-stranded DNA-binding protein [K03111]
- P0092_20430: single-stranded DNA-binding protein [K03111]
- recF (P0092_00020): DNA replication/repair protein RecF [K03629]
- recO (P0092_09640): DNA repair protein RecO [K03584]
- recR (P0092_01410): recombination mediator RecR [K06187]
- recA (P0092_10145): recombinase RecA [K03553]
- polA (P0092_13935): DNA polymerase I [K02335; EC 2.7.7.7]
- ruvA (P0092_06100): Holliday junction branch migration protein RuvA [K03550]
- ruvB (P0092_06105): Holliday junction branch migration DNA helicase RuvB [K03551; EC 5.6.2.4]
- ruvC (P0092_06095): crossover junction endodeoxyribonuclease RuvC [K01159; EC 3.1.21.10]
- recG (P0092_12830): ATP-dependent DNA helicase RecG [K03655; EC 5.6.2.4]
- P0092_00415: AAA family ATPase [K03581; EC 3.1.11.5]
- P0092_06935: DNA polymerase III subunit alpha [K02337; EC 2.7.7.7]
- P0092_07560: PolC-type DNA polymerase III [K03763; EC 2.7.7.7]
- dnaN (P0092_00010): DNA polymerase III subunit beta [K02338; EC 2.7.7.7]
- dnaX (P0092_01400): DNA polymerase III subunit gamma/tau [K02343; EC 2.7.7.7]
- holA (P0092_13265): DNA polymerase III subunit delta [K02340; EC 2.7.7.7]
- holB (P0092_00805): DNA polymerase III subunit delta' [K02341; EC 2.7.7.7]
- priA (P0092_10660): primosomal protein N' [K04066; EC 5.6.2.4]
